Protein biosynthesis > aminoacyl-tRNA synthetase activities > arginine-tRNA ligase
Setaria viridis, MapMan bin assignment (PLAZA 5.0)

Identifier: 17.2.2
Parent bin: Protein biosynthesis > aminoacyl-tRNA synthetase activities

Genes assigned to this bin (2):
- LOC117863516 (arginine--tRNA ligase, chloroplastic/mitochondrial)
- Sevir.5G109100
